A KEGG organism pathway
Organism: Desulfomonile tiedjei (Prokaryotes > Bacteria > Thermodesulfobacteriota > Desulfomonile)
Projected from a reference pathway through KEGG orthologs, so not all of it need apply to this organism.

## Reaction sequence 1
1. L-Aspartate => 4-Phospho-L-aspartate. ATP + L-Aspartate <=> ADP + 4-Phospho-L-aspartate (R00480, EC 2.7.2.4). Catalysed by aspartate kinase: Desti_2997.
2. 4-Phospho-L-aspartate => L-Aspartate 4-semialdehyde. L-Aspartate 4-semialdehyde + Orthophosphate + NADP+ <=> 4-Phospho-L-aspartate + NADPH + H+ (R02291, EC 1.2.1.11). Catalysed by aspartate-semialdehyde dehydrogenase: Desti_1763.
3. L-Aspartate 4-semialdehyde => (2S,4S)-4-Hydroxy-2,3,4,5-tetrahydrodipicolinate. L-Aspartate 4-semialdehyde + Pyruvate <=> (2S,4S)-4-Hydroxy-2,3,4,5-tetrahydrodipicolinate + H2O (R10147, EC 4.3.3.7). Catalysed by 4-hydroxy-tetrahydrodipicolinate synthase: Desti_3077.
4. (2S,4S)-4-Hydroxy-2,3,4,5-tetrahydrodipicolinate => 2,3,4,5-Tetrahydrodipicolinate. 2,3,4,5-Tetrahydrodipicolinate + NAD+ + H2O <=> (2S,4S)-4-Hydroxy-2,3,4,5-tetrahydrodipicolinate + NADH + H+ (R04198, EC 1.17.1.8). Catalysed by 4-hydroxy-tetrahydrodipicolinate reductase: Desti_3076. Alternatively: 2,3,4,5-Tetrahydrodipicolinate + NADP+ + H2O <=> (2S,4S)-4-Hydroxy-2,3,4,5-tetrahydrodipicolinate + NADPH + H+ (R04199, EC 1.17.1.8). Catalysed by 4-hydroxy-tetrahydrodipicolinate reductase: Desti_3076.
5. 2,3,4,5-Tetrahydrodipicolinate <=> LL-2,6-Diaminoheptanedioate. LL-2,6-Diaminoheptanedioate + 2-Oxoglutarate <=> 2,3,4,5-Tetrahydrodipicolinate + L-Glutamate + H2O (R07613, EC 2.6.1.83). Catalysed by LL-diaminopimelate aminotransferase: Desti_1214.
6. LL-2,6-Diaminoheptanedioate <=> meso-2,6-Diaminoheptanedioate (R02735, EC 5.1.1.7). Catalysed by diaminopimelate epimerase: Desti_3735.
7. meso-2,6-Diaminoheptanedioate => L-Lysine. meso-2,6-Diaminoheptanedioate <=> L-Lysine + CO2 (R00451, EC 4.1.1.20). Catalysed by diaminopimelate decarboxylase: Desti_3078.

## Reaction sequence 2 (genes listed for only part of it)
1. L-Aspartate => 4-Phospho-L-aspartate. Reaction R00480 (Desti_2997), as in step 1 of reaction sequence 1.
2. 4-Phospho-L-aspartate => L-Aspartate 4-semialdehyde. Reaction R02291 (Desti_1763), as in step 2 of reaction sequence 1.
3. L-Aspartate 4-semialdehyde => (2S,4S)-4-Hydroxy-2,3,4,5-tetrahydrodipicolinate. Reaction R10147 (Desti_3077), as in step 3 of reaction sequence 1.
4. (2S,4S)-4-Hydroxy-2,3,4,5-tetrahydrodipicolinate => 2,3,4,5-Tetrahydrodipicolinate. Reaction R04198 (Desti_3076), as in step 4 of reaction sequence 1. Alternatively: Reaction R04199 (Desti_3076), as in step 4 of reaction sequence 1.
5. 2,3,4,5-Tetrahydrodipicolinate => N-Succinyl-2-L-amino-6-oxoheptanedioate. Reaction R04365. No gene is listed for this step.
6. N-Succinyl-2-L-amino-6-oxoheptanedioate <=> N-Succinyl-LL-2,6-diaminoheptanedioate. N-Succinyl-LL-2,6-diaminoheptanedioate + 2-Oxoglutarate <=> N-Succinyl-2-L-amino-6-oxoheptanedioate + L-Glutamate (R04475, EC 2.6.1.17). Catalysed by acetylornithine/N-succinyldiaminopimelate aminotransferase: Desti_3083.
7. N-Succinyl-LL-2,6-diaminoheptanedioate => LL-2,6-Diaminoheptanedioate. N-Succinyl-LL-2,6-diaminoheptanedioate + H2O <=> Succinate + LL-2,6-Diaminoheptanedioate (R02734, EC 3.5.1.18). Catalysed by succinyl-diaminopimelate desuccinylase: Desti_1115.
8. LL-2,6-Diaminoheptanedioate <=> meso-2,6-Diaminoheptanedioate. Reaction R02735 (Desti_3735), as in step 6 of reaction sequence 1.
9. meso-2,6-Diaminoheptanedioate => L-Lysine. Reaction R00451 (Desti_3078), as in step 7 of reaction sequence 1.

## Further reactions
* meso-2,6-Diaminoheptanedioate => UDP-N-acetylmuramoyl-L-alanyl-gamma-D-glutamyl-meso-2,6-diaminopimelate. ATP + UDP-N-acetylmuramoyl-L-alanyl-D-glutamate + meso-2,6-Diaminoheptanedioate <=> ADP + Orthophosphate + UDP-N-acetylmuramoyl-L-alanyl-gamma-D-glutamyl-meso-2,6-diaminopimelate (R02788, EC 6.3.2.13). Catalysed by UDP-N-acetylmuramoyl-L-alanyl-D-glutamate--2,6-diaminopimelate ligase: Desti_4704.
* UDP-N-acetylmuramoyl-L-alanyl-gamma-D-glutamyl-meso-2,6-diaminopimelate => UDP-N-acetylmuramoyl-L-alanyl-D-glutamyl-6-carboxy-L-lysyl-D-alanyl-D-alanine. ATP + UDP-N-acetylmuramoyl-L-alanyl-gamma-D-glutamyl-meso-2,6-diaminopimelate + D-Alanyl-D-alanine <=> ADP + Orthophosphate + UDP-N-acetylmuramoyl-L-alanyl-D-glutamyl-6-carboxy-L-lysyl-D-alanyl-D-alanine (R04617, EC 6.3.2.10). Catalysed by Alr-MurF fusion protein: Desti_1700; UDP-N-acetylmuramoyl-tripeptide--D-alanyl-D-alanine ligase: Desti_4705.
* L-Homoserine <=> L-Aspartate 4-semialdehyde. L-Homoserine + NAD+ <=> L-Aspartate 4-semialdehyde + NADH + H+ (R01773, EC 1.1.1.3). Catalysed by homoserine dehydrogenase: Desti_1693.
* L-Homoserine <=> L-Aspartate 4-semialdehyde. L-Homoserine + NADP+ <=> L-Aspartate 4-semialdehyde + NADPH + H+ (R01775, EC 1.1.1.3). Catalysed by homoserine dehydrogenase: Desti_1693.

Name of this pathway: Lysine biosynthesis - Desulfomonile tiedjei
KEGG pathway dti00300
Class: Metabolism > Amino acid metabolism

## Modules complete in this genome
* Lysine biosynthesis, DAP aminotransferase pathway, aspartate => lysine (M00527)
